Organism: Brassica oleracea
Source: MapMan bin assignment (PLAZA 5.0)

Genes assigned to this bin (2):
- BolC4t25259H
- BolC4t25257H

MapMan bin: Cellular respiration > glycolysis > cytosolic glycolysis > triose-phosphate isomerase
Identifier: 2.1.1.3
Parent bin: Cellular respiration > glycolysis > cytosolic glycolysis
